EMBL GEMs Leptolyngbya ohadii IS1: Glycine and Serine Metabolism
Organism: Leptolyngbya ohadii IS1
9 reactions and 9 genes.
The model file names no subsystems; reactions are grouped by the subsystem or pathway that their identifiers have in BiGG, VMH, KEGG or MetaCyc, so a group may be only a fragment of its pathway.

1. Alanine glyoxylate aminotransferase  irreversible, EC 2.6.1.44
   L-Alanine + Glyoxylate <-> Glycine + Pyruvate  (cytosol)
   Genes: WP_088890406.1

2. Glycine hydroxymethyltransferase, reversible, EC 2.1.2.1
   L-Serine + 5,6,7,8-Tetrahydrofolate <-> Glycine + H2O + 5,10-Methylenetetrahydrofolate  (cytosol)
   Genes: WP_088891209.1

3. Glycine C-acetyltransferase, EC 2.3.1.37
   Acetyl-CoA + Glycine <-> L-2-Amino-3-oxobutanoate + CoA  (cytosol)
   Genes: WP_088889551.1 or WP_088893264.1

4. D-serine dehydrogenase
   NADP+ + D-Serine <-> 2-Aminomalonate semialdehyde + H+ + NADPH  (cytosol)
   Genes: WP_088892925.1

5. L-serine dehydrogenase, EC 1.1.1.276
   NADP+ + L-Serine <-> 2-Aminomalonate semialdehyde + H+ + NADPH  (cytosol)
   Genes: WP_088889221.1 or WP_088892925.1

6. Phosphoglycerate dehydrogenase, EC 1.1.1.95
   3-Phospho-D-glycerate + NAD+ -> 3-Phosphohydroxypyruvate + H+ + NADH  (cytosol)
   Genes: WP_088894354.1

7. Phosphoserine transaminase, EC 2.6.1.52
   3-Phosphohydroxypyruvate + L-Glutamate -> 2-Oxoglutarate + O-Phospho-L-serine  (cytosol)

8. L-serine deaminase, EC 4.3.1.19
   L-Serine -> Ammonium + Pyruvate  (cytosol)
   Genes: WP_088892827.1

9. L-threonine dehydrogenase, EC 1.1.1.103
   NAD+ + L-Threonine -> L-2-Amino-3-oxobutanoate + H+ + NADH  (cytosol)
   Genes: WP_088888748.1